Oxidative Phosphorylation in Yersinia ruckeri Big Creek 74
Subsystem of EMBL GEMs Yersinia ruckeri Big Creek 74, a genome-scale metabolic model of Yersinia ruckeri Big Creek 74. It holds 41 reactions and 64 genes.
The model file names no subsystems; reactions are grouped by the subsystem or pathway that their identifiers have in BiGG, VMH, KEGG or MetaCyc, so a group may be only a fragment of its pathway.

- ADP [cytosol] + Phosphate [cytosol] + 4 H+ [periplasm] -> ATP [cytosol] + 3 H+ [cytosol] + H2O [cytosol]. ATP synthase (four protons for one ATP) (periplasm) (EC 3.6.3.14), encoded by (atpE [WP_004393045_1] and atpH [WP_004718197_1] and atpA [WP_004718198_1] and atpG [WP_004718200_1] and YR821_RS16975 [WP_038242203_1] and atpD [WP_038242209_1] and atpF [WP_038242211_1] and atpB [WP_038242216_1]) or (atpE [WP_004393045_1] and atpH [WP_004718197_1] and atpA [WP_004718198_1] and atpG [WP_004718200_1] and YR821_RS16975 [WP_038242203_1] and atpD [WP_038242209_1] and atpF [WP_038242211_1] and atpB [WP_038242216_1] and atpI [WP_038242217_1]).
- ATP [cytosol] + H2O [cytosol] + Calcium [extracellular space] -> ADP [cytosol] + Calcium [cytosol] + H+ [cytosol] + Phosphate [cytosol]. Calcium transport via ABC system (EC 3.6.3.8), encoded by WP_038240928.1.
- 2 H+ [cytosol] + 0.5 O2 [cytosol] + Ubiquinol-8 [cytosol] -> H2O [cytosol] + Ubiquinone-8 [cytosol] + 2 H+ [periplasm]. Cytochrome oxidase bd (ubiquinol-8: 2 protons) (periplasm), encoded by (cydB [WP_004720609_1] and WP_045844045.1) or (WP_004722168.1 and cydA [WP_004722170_1]).
- 4 H+ [cytosol] + 0.5 O2 [cytosol] + Ubiquinol-8 [cytosol] -> H2O [cytosol] + Ubiquinone-8 [cytosol] + 4 H+ [periplasm]. Cytochrome oxidase bo3 (ubiquinol-8: 4 protons) (periplasm), encoded by YR821_RS04260 [WP_004718677_1] and YR821_RS04265 [WP_038243708_1] and WP_038243710.1 and cyoA [WP_038243712_1].
- Formate [cytosol] + 3 H+ [cytosol] + Ubiquinone-8 [cytosol] -> CO2 [cytosol] + Ubiquinol-8 [cytosol] + 2 H+ [extracellular space]. Formate dehydrogenase (quinone-8: 2 protons) (EC 1.2.2.1), encoded by fdhF [WP_038242319_1].
- 2 H+ [cytosol] + Ubiquinone-8 [cytosol] + Formate [periplasm] -> Ubiquinol-8 [cytosol] + CO2 [periplasm] + H+ [periplasm]. Formate dehydrogenase (quinone-8) (periplasm), encoded by fdxH [WP_004718318_1] and WP_038242144.1.
- Glycerol 3-phosphate + Ubiquinone-8 -> Dihydroxyacetone phosphate + Ubiquinol-8 in the cytosol. Glycerol-3-phosphate dehydrogenase (ubiquinone-8), encoded by glpD [WP_038242876_1] or (glpC [WP_038243172_1] and glpB [WP_038251132_1]).
- 2 H+ [cytosol] + H2 [cytosol] + Ubiquinone-8 [cytosol] -> Ubiquinol-8 [cytosol] + 2 H+ [extracellular space]. Hydrogenase (ubiquinone-8: 2 protons), encoded by YR821_RS07200 [WP_004720653_1] and YR821_RS07215 [WP_004720658_1] and YR821_RS07225 [WP_004720663_1] and YR821_RS07205 [WP_038242329_1] and WP_045844050.1 and WP_045844051.1.
- 2 H+ [cytosol] + H2 [cytosol] + Ubiquinone-8 [cytosol] -> Ubiquinol-8 [cytosol] + 2 H+ [periplasm]. Hydrogenase (ubiquinone-8: 2 protons) (periplasm), encoded by YR821_RS07200 [WP_004720653_1] and YR821_RS07215 [WP_004720658_1] and YR821_RS07225 [WP_004720663_1] and YR821_RS07205 [WP_038242329_1] and WP_045844050.1 and WP_045844051.1.
- D-Lactate + Ubiquinone-8 -> Pyruvate + Ubiquinol-8 in the cytosol. D-lactate dehydrogenase, encoded by dld [WP_004717060_1].
- L-Lactate + Ubiquinone-8 -> Pyruvate + Ubiquinol-8 in the cytosol. L-Lactate dehydrogenase (ubiquinone) (EC 1.1.2.3), encoded by lldD [WP_004721492_1].
- 4 H+ [cytosol] + NADH [cytosol] + Ubiquinone-8 [cytosol] -> NAD+ [cytosol] + Ubiquinol-8 [cytosol] + 3 H+ [periplasm]. NADH dehydrogenase (ubiquinone-8 & 3 protons) (periplasm) (EC 1.6.5.3), encoded by nuoN [WP_004717841_1] and nuoM [WP_004717842_1] and nuoJ [WP_004717845_1] and nuoI [WP_004717846_1] and WP_004717850.1 and nuoC [WP_004717851_1] and YR821_RS11430 [WP_004717852_1] and nuoK [WP_038244227_1] and nuoH [WP_038244231_1] and nuoF [WP_038244234_1] and nuoG [WP_038251770_1] and nuoA [WP_042525361_1] and WP_045844208.1.
- H+ + NADH + Ubiquinone-8 -> NAD+ + Ubiquinol-8 in the cytosol. NADH dehydrogenase (ubiquinone-8 ), encoded by YR821_RS06880 [WP_004719028_1].
- H+ + NADPH + Ubiquinone-8 -> NADP+ + Ubiquinol-8 in the cytosol. NADPH Quinone Reductase (Ubiquinone-8), encoded by WP_038244894.1 or WP_045844325.1.
- NAD+ + NADPH -> NADH + NADP+ in the cytosol. NAD transhydrogenase (EC 1.6.1.3), encoded by WP_045844360.1 or (pntB [WP_004717483_1] and pntA [WP_004717484_1]).
- 5 H+ + 3 NADH + Nitrite -> 2 H2O + 3 NAD+ + Ammonium in the cytosol. Nitrite Reductase (NADH) (EC 1.7.1.4), encoded by nirD [WP_038242833_1] and WP_045844393.1.
- H+ + NADPH + Ubiquinone -> NADP+ + Ubiquinol in the cytosol. QRr, encoded by WP_045844158.1.
- Ubiquinone-8 + Succinate -> Fumarate + Ubiquinol-8 in the cytosol. Succinate dehydrogenase (irreversible), encoded by YR821_RS05340 [WP_004722178_1] and sdhA [WP_004722181_1] and sdhD [WP_038244487_1] and WP_038244489.1.
- Ubiquinol-8 [cytosol] + Tetrathionate [periplasm] -> Ubiquinone-8 [cytosol] + 2 H+ [periplasm] + 2 Thiosulfate [periplasm]. Tetrathionate Dehydrogenase ubiquinone 8  periplasm, no gene assigned.
- NADH [cytosol] + NADP+ [cytosol] + 2 H+ [extracellular space] -> 2 H+ [cytosol] + NAD+ [cytosol] + NADPH [cytosol]. NAD(P) transhydrogenase (EC 1.6.1.1), encoded by pntB [WP_004717483_1] and pntA [WP_004717484_1].
- NADH [cytosol] + NADP+ [cytosol] + 2 H+ [periplasm] -> 2 H+ [cytosol] + NAD+ [cytosol] + NADPH [cytosol]. NAD(P) transhydrogenase (periplasm) (EC 1.6.1.1), encoded by pntB [WP_004717483_1] and pntA [WP_004717484_1].
- H+ + NADPH + Oxidized thioredoxin -> NADP+ + Reduced thioredoxin in the cytosol. Thioredoxin reductase (NADPH) (EC 1.8.1.9), encoded by trxB [WP_004717335_1] or YR821_RS11625 [WP_038244271_1] or trxC [WP_039957666_1] or (trxB [WP_004717335_1] and trxA [WP_004721646_1]) or (trxB [WP_004717335_1] and YR821_RS11625 [WP_038244271_1]).
- 2 H+ [cytosol] + Menaquinol 8 [cytosol] + 0.5 O2 [cytosol] -> H2O [cytosol] + Menaquinone 8 [cytosol] + 2 H+ [periplasm]. Cytochrome oxidase bd (menaquinol-8: 2 protons) (periplasm), encoded by WP_004722168.1 and cydA [WP_004722170_1].
- 2 H+ [cytosol] + Menaquinone 8 [cytosol] + Formate [periplasm] -> Menaquinol 8 [cytosol] + CO2 [periplasm] + H+ [periplasm]. Formate Dehydrogenase (menaquinone-8) (periplasm), encoded by fdxH [WP_004718318_1] and WP_038242144.1.
- Menaquinol 8 [cytosol] + Dimethyl sulfoxide [extracellular space] -> Menaquinone 8 [cytosol] + Dimethyl sulfide [extracellular space] + H2O [extracellular space]. Dimethyl sulfoxide reductase (Menaquinol 8), encoded by YR821_RS11035 [WP_004720904_1] and torA [WP_004720905_1].
- Glycerol 3-phosphate + Menaquinone 8 -> Dihydroxyacetone phosphate + Menaquinol 8 in the cytosol. Glycerol-3-phosphate dehydrogenase (menaquinone-8), encoded by glpC [WP_038243172_1] and glpB [WP_038251132_1].
- Menaquinol 8 [cytosol] + Dimethyl sulfoxide [periplasm] -> Menaquinone 8 [cytosol] + Dimethyl sulfide [periplasm] + H2O [periplasm]. Dimethyl sulfoxide reductase (Menaquinol 8) (periplasm), encoded by YR821_RS11035 [WP_004720904_1] and torA [WP_004720905_1].
- L-Lactate + Menaquinone 8 -> Menaquinol 8 + Pyruvate in the cytosol. L-Lactate dehydrogenase (menaquinone) (EC 1.1.2.3), encoded by lldD [WP_004721492_1].
- Menaquinol 8 [cytosol] + H+ [extracellular space] + Trimethylamine N-oxide [extracellular space] -> Menaquinone 8 [cytosol] + H2O [extracellular space] + Trimethylamine [extracellular space]. Trimethylamine N-oxide reductase (menaquinol 8), encoded by YR821_RS11035 [WP_004720904_1] and torA [WP_004720905_1].
- H+ + Menaquinone 8 + NADH -> Menaquinol 8 + NAD+ in the cytosol. NADH dehydrogenase (menaquinone-8 & 0 protons), encoded by YR821_RS06880 [WP_004719028_1].
- Menaquinol 8 [cytosol] + H+ [periplasm] + Trimethylamine N-oxide [periplasm] -> Menaquinone 8 [cytosol] + H2O [periplasm] + Trimethylamine [periplasm]. Trimethylamine N-oxide reductase (menaquinol 8) (periplasm), encoded by YR821_RS11035 [WP_004720904_1] and torA [WP_004720905_1].
- 4 H+ [cytosol] + Menaquinone 8 [cytosol] + NADH [cytosol] -> Menaquinol 8 [cytosol] + NAD+ [cytosol] + 3 H+ [periplasm]. NADH dehydrogenase (menaquinone-8 & 3 protons) (periplasm) (EC 1.6.5.3), encoded by nuoN [WP_004717841_1] and nuoM [WP_004717842_1] and nuoJ [WP_004717845_1] and nuoI [WP_004717846_1] and WP_004717850.1 and nuoC [WP_004717851_1] and YR821_RS11430 [WP_004717852_1] and nuoK [WP_038244227_1] and nuoH [WP_038244231_1] and nuoF [WP_038244234_1] and nuoG [WP_038251770_1] and nuoA [WP_042525361_1] and WP_045844208.1.
- H+ + Menaquinone 8 + NADPH -> Menaquinol 8 + NADP+ in the cytosol. NADPH Quinone Reductase (Menaquinone-8), encoded by WP_038244894.1.
- 2-Demethylmenaquinol 8 [cytosol] + Dimethyl sulfoxide [extracellular space] -> 2-Demethylmenaquinone 8 [cytosol] + Dimethyl sulfide [extracellular space] + H2O [extracellular space]. Dimethyl sulfoxide reductase (Demethylmenaquinol 8), encoded by YR821_RS11035 [WP_004720904_1] and torA [WP_004720905_1].
- 2-Demethylmenaquinone 8 + Glycerol 3-phosphate -> 2-Demethylmenaquinol 8 + Dihydroxyacetone phosphate in the cytosol. Glycerol-3-phosphate dehydrogenase (demethylmenaquinone-8) (EC 1.1.99.5), encoded by glpC [WP_038243172_1] and glpB [WP_038251132_1].
- 2-Demethylmenaquinol 8 [cytosol] + Dimethyl sulfoxide [periplasm] -> 2-Demethylmenaquinone 8 [cytosol] + Dimethyl sulfide [periplasm] + H2O [periplasm]. Dimethyl sulfoxide reductase (Demethylmenaquinol 8) (periplasm), encoded by YR821_RS11035 [WP_004720904_1] and torA [WP_004720905_1].
- 2-Demethylmenaquinone 8 [cytosol] + 4 H+ [cytosol] + NADH [cytosol] -> 2-Demethylmenaquinol 8 [cytosol] + NAD+ [cytosol] + 3 H+ [periplasm]. NADH dehydrogenase (demethylmenaquinone-8 & 3 protons) (periplasm) (EC 1.6.5.3), encoded by nuoN [WP_004717841_1] and nuoM [WP_004717842_1] and nuoJ [WP_004717845_1] and nuoI [WP_004717846_1] and WP_004717850.1 and nuoC [WP_004717851_1] and YR821_RS11430 [WP_004717852_1] and nuoK [WP_038244227_1] and nuoH [WP_038244231_1] and nuoF [WP_038244234_1] and nuoG [WP_038251770_1] and nuoA [WP_042525361_1] and WP_045844208.1.
- 2-Demethylmenaquinol 8 [cytosol] + H+ [extracellular space] + Trimethylamine N-oxide [extracellular space] -> 2-Demethylmenaquinone 8 [cytosol] + H2O [extracellular space] + Trimethylamine [extracellular space]. Trimethylamine N-oxide reductase (demethylmenaquinol 8), encoded by YR821_RS11035 [WP_004720904_1] and torA [WP_004720905_1].
- 2-Demethylmenaquinone 8 + H+ + NADH -> 2-Demethylmenaquinol 8 + NAD+ in the cytosol. NADH dehydrogenase (demethylmenaquinone-8 & 0 protons), encoded by YR821_RS06880 [WP_004719028_1].
- 2-Demethylmenaquinol 8 [cytosol] + H+ [periplasm] + Trimethylamine N-oxide [periplasm] -> 2-Demethylmenaquinone 8 [cytosol] + H2O [periplasm] + Trimethylamine [periplasm]. Trimethylamine N-oxide reductase (demethylmenaquinol 8) (periplasm), encoded by YR821_RS11035 [WP_004720904_1] and torA [WP_004720905_1].
- 2-Demethylmenaquinone 8 + H+ + NADPH -> 2-Demethylmenaquinol 8 + NADP+ in the cytosol. NADPH Quinone Reductase (2-Demethylmenaquinone-8), encoded by WP_038244894.1.